Vitamin digestion and absorption - Aspergillus fischeri
KEGG pathway nfi04977
Organism: Aspergillus fischeri (Eukaryotes > Fungi > Ascomycetes > Eurotiomycetes)
Derived from the reference map by orthology, which does not show that the pathway is active here.
Class: Organismal Systems > Digestive system

Vitamins are a diverse and chemically unrelated group of organic substances that share a common feature of being essential for normal health and well-being. They catalyze numerous biochemical reactions. Because humans and other mammals cannot synthesize these compounds (except for some synthesis of niacin), they must obtain them from exogenous sources via intestinal absorption. Vitamins are classified based on their solubility in water or fat. Most of the water-soluble vitamins are transported across the small intestinal membrane by carrier-mediated mechanisms, but vitamin B12, cobalamin, is transported by a receptor-mediated mechanism. Intestinal absorption of fat-soluble vitamins requires all of the processes needed for fat absorption. After digestion, these vitamins and the products of pancreatic hydrolysis of triglycerides (TG) are emulsified by bile salts to form mixed micelles which are taken up by intestinal enterocytes and incorporated into chylomicrons (CM). CM are then secreted into the lymphatic system, and finally moves into the plasma.

[Genes]
NFIA_096740: LMBR1 domain protein, putative [K14617]
NFIA_079320: ABC metal ion transporter, putative [K05665; EC 7.6.2.3]

[Compounds on the reference map, across all species]
NAD+; CoA; FAD; Pyridoxal phosphate; FMN; Thiamin diphosphate; Ascorbate; H+; Biotin; Nicotinamide; Fatty acid; Cholesterol; Cobamide coenzyme; Pyridoxal; Riboflavin; Retinal; Thiamine; Triacylglycerol; Retinol; Folate; Pyridoxamine; Pyridoxamine phosphate; 1-Acyl-sn-glycerol 3-phosphate; Menaquinone; Pantothenate; Sodium cation; Bile salt; 1-Acylglycerol; Phylloquinone; Retinyl ester; beta-Carotene; 2-Acylglycerol; alpha-Tocopherol; Cholesterol ester; Cyanocobalamin; Menadione; Vitamin D3; Biocytin; Methylcobalamin; Hydroxocobalamin; dl-alpha-Tocopherol nicotinate; alpha-Tocopherol acetate

[Related pathways]
Lysosome; Endocytosis
